Ribosome 50S subunit in Spiribacter salinus M19-40

Genome GCF_000319575.2 (Gammaproteobacteria); 33 of 33 orthologous groups present.

- RplA, Ribosomal protein L1 (COG0081): SPISAL_RS07640 (WP_016353906.1, 230 aa)
- RplB, Ribosomal protein L2 (COG0090): SPISAL_RS07575 (WP_016353893.1, 274 aa)
- RplC, Ribosomal protein L3 (COG0087): SPISAL_RS07590 (WP_016353896.1, 219 aa)
- RplD, Ribosomal protein L4 (COG0088): SPISAL_RS07585 (WP_016353895.1, 202 aa)
- RplE, Ribosomal protein L5 (COG0094): SPISAL_RS07530 (WP_016353884.1, 179 aa)
- RplF, Ribosomal protein L6P/L9E (COG0097): SPISAL_RS07515 (WP_016353881.1, 178 aa)
- RplI, Ribosomal protein L9 (COG0359): SPISAL_RS02800 (WP_016352961.1, 149 aa)
- RplJ, Ribosomal protein L10 (COG0244): SPISAL_RS07635 (WP_016353905.1, 172 aa)
- RplK, Ribosomal protein L11 (COG0080): SPISAL_RS07645 (WP_016353907.1, 143 aa)
- RplL, Ribosomal protein L7/L12 (COG0222): SPISAL_RS07630 (WP_016353904.1, 125 aa)
- RplM, Ribosomal protein L13 (COG0102): SPISAL_RS01775 (WP_016352761.1, 142 aa)
- RplN, Ribosomal protein L14 (COG0093): SPISAL_RS07540 (WP_016353886.1, 122 aa)
- RplO, Ribosomal protein L15 (COG0200): SPISAL_RS07495 (WP_016353877.1, 144 aa)
- RplP, Ribosomal protein L16/L10AE (COG0197): SPISAL_RS07555 (WP_016353889.1, 137 aa)
- RplQ, Ribosomal protein L17 (COG0203): SPISAL_RS07460 (WP_016353870.1, 137 aa)
- RplR, Ribosomal protein L18 (COG0256): SPISAL_RS07510 (WP_016353880.1, 117 aa)
- RplS, Ribosomal protein L19 (COG0335): SPISAL_RS06440 (WP_016353670.1, 125 aa)
- RplT, Ribosomal protein L20 (COG0292): SPISAL_RS03590 (WP_016353106.1, 118 aa)
- RplU, Ribosomal protein L21 (COG0261): SPISAL_RS06840 (WP_016353749.1, 104 aa)
- RplV, Ribosomal protein L22 (COG0091): SPISAL_RS07565 (WP_016353891.1, 110 aa)
- RplW, Ribosomal protein L23 (COG0089): SPISAL_RS07580 (WP_016353894.1, 99 aa)
- RplX, Ribosomal protein L24 (COG0198): SPISAL_RS07535 (WP_016353885.1, 105 aa)
- RplY, Ribosomal protein L25 (general stress protein Ctc) (COG1825): SPISAL_RS07155 (WP_016353810.1, 228 aa)
- RpmA, Ribosomal protein L27 (COG0211): SPISAL_RS06835 (WP_016353748.1, 86 aa)
- RpmB, Ribosomal protein L28 (COG0227): SPISAL_RS00715 (WP_016352551.1, 78 aa)
- RpmC, Ribosomal protein L29 (COG0255): SPISAL_RS07550 (WP_016353888.1, 67 aa)
- RpmD, Ribosomal protein L30/L7E (COG1841): SPISAL_RS07500 (WP_016353878.1, 62 aa)
- RpmE, Ribosomal protein L31 (COG0254): SPISAL_RS01415 (WP_016352689.1, 87 aa)
- RpmF, Ribosomal protein L32 (COG0333): SPISAL_RS08815 (WP_016353218.1, 59 aa)
- RpmG, Ribosomal protein L33 (COG0267): SPISAL_RS00720 (WP_016352552.1, 51 aa)
- RpmH, Ribosomal protein L34 (COG0230): SPISAL_RS08730 (WP_016354092.1, 44 aa)
- RpmI, Ribosomal protein L35 (COG0291): SPISAL_RS03585 (WP_016353105.1, 65 aa)
- RpmJ, Ribosomal protein L36 (COG0257): SPISAL_RS07485 (WP_016353875.1, 38 aa)
